Organism: Malus domestica
Source: MapMan bin assignment (PLAZA 5.0)

Genes assigned to this bin (4):
MD01G1021300, MD01G1021400, MD02G1161500, MD04G1173900

MapMan bin: Enzyme classification > EC_2 transferases > EC_2.6 transferase transferring nitrogenous group
Identifier: 50.2.6
Parent bin: Enzyme classification > EC_2 transferases
